Tetrahydrofolate biosynthesis in Lancefieldella parvula DSM 20469

Class: Cofactor biosynthesis. Proteins placed by automatic annotation (unreviewed entries).

Sub-pathway: 7,8-dihydrofolate from 2-amino-4-hydroxy-6-hydroxymethyl-7,8-dihydropteridine diphosphate and 4-aminobenzoate
Step 1 of 2: dihydropteroate synthase (EC 2.5.1.15); 2-amino-4-hydroxy-6-hydroxymethyldihydropteridine diphosphokinase (EC 2.7.6.3). Genes: Apar_0111 (C8W8V9)
  (7,8-dihydropterin-6-yl)methyl diphosphate + 4-aminobenzoate = 7,8-dihydropteroate + diphosphate [RHEA:19949]
  6-hydroxymethyl-7,8-dihydropterin + ATP = (7,8-dihydropterin-6-yl)methyl diphosphate + AMP + H(+) [RHEA:11412]

Not placed at a step:
Other members. Genes: Apar_0631 (C8WAC3)
